Organism: Caldivirga maquilingensis IC-167, genome GCF_000018305.1 (Crenarchaeota); 18 of 33 orthologous groups of one pathway present.

- RplA, Ribosomal protein L1 (COG0081): CMAQ_RS09915 (WP_012186964.1, 216 aa)
- RplB, Ribosomal protein L2 (COG0090): CMAQ_RS06555 (WP_012186324.1, 255 aa)
- RplC, Ribosomal protein L3 (COG0087): CMAQ_RS01625 (WP_012185385.1, 347 aa)
- RplD, Ribosomal protein L4 (COG0088): CMAQ_RS01620 (WP_012185384.1, 278 aa)
- RplE, Ribosomal protein L5 (COG0094): CMAQ_RS09425 (WP_012186867.1, 197 aa)
- RplF, Ribosomal protein L6P/L9E (COG0097): CMAQ_RS09460 (WP_012186873.1, 195 aa)
- RplJ, Ribosomal protein L10 (COG0244): CMAQ_RS09020 (WP_012186796.1, 303 aa)
- RplK, Ribosomal protein L11 (COG0080): CMAQ_RS03440 (WP_012185736.1, 169 aa)
- RplM, Ribosomal protein L13 (COG0102): CMAQ_RS09650 (WP_012186909.1, 179 aa)
- RplN, Ribosomal protein L14 (COG0093): CMAQ_RS06830 (WP_012186375.1, 144 aa)
- RplO, Ribosomal protein L15 (COG0200): CMAQ_RS03575 (WP_012185760.1, 147 aa)
- RplP, Ribosomal protein L16/L10AE (COG0197): CMAQ_RS04945 (WP_012186019.1, 175 aa)
- RplR, Ribosomal protein L18 (COG0256): CMAQ_RS00050 (WP_012185084.1, 207 aa)
- RplV, Ribosomal protein L22 (COG0091): CMAQ_RS09925 (WP_012186966.1, 185 aa)
- RplW, Ribosomal protein L23 (COG0089): CMAQ_RS01615 (WP_012185383.1, 86 aa)
- RplX, Ribosomal protein L24 (COG0198): CMAQ_RS09435 (WP_012186869.1, 143 aa)
- RpmC, Ribosomal protein L29 (COG0255): CMAQ_RS10555 (WP_083755319.1, 103 aa)
- RpmD, Ribosomal protein L30/L7E (COG1841): CMAQ_RS05405 (WP_012186105.1, 185 aa)
Not found in this genome: RplI (COG0359), RplL (COG0222), RplQ (COG0203), RplS (COG0335), RplT (COG0292), RplU (COG0261), RplY (COG1825), RpmA (COG0211), RpmB (COG0227), RpmE (COG0254), RpmF (COG0333), RpmG (COG0267), RpmH (COG0230), RpmI (COG0291), RpmJ (COG0257)

Pathway or system: Ribosome 50S subunit.
